Cell cycle organisation > mitosis and meiosis > meiotic recombination > meiotic double strand break initiation > accessory protein (PRD2/MEI4)
Utricularia gibba, MapMan bin assignment (PLAZA 5.0)

Identifier: 13.3.5.2.3
Parent bin: Cell cycle organisation > mitosis and meiosis > meiotic recombination > meiotic double strand break initiation

Genes assigned to this bin (1):
- unitig_46.g18476
